Pathway: FoxO signaling pathway - Equus asinus (ass)
KEGG pathway eai04068
Organism: Equus asinus (ass) (Eukaryotes > Animals > Mammals > Perissodactyla)
Genes are placed on KEGG's reference pathway by orthology. The organism may not use every step.
Class: Environmental Information Processing > Signal transduction

## Interactions and regulation (reference wiring, genes placed by orthology)
TGFB1/TGFB2/TGFB3 activates TGFBR1/TGFBR2.
TGFBR1/TGFBR2 activates SMAD3.
ADP activates STK11.
STK11 activates PRKAA1 group (PRKAA1, PRKAA2, PRKAB1, PRKAB2, PRKAG2, PRKAG1, PRKAG3, 123280843 [PRKAB]) and FOXO1 group (FOXO1, FOXO3, FOXO4, FOXO6) by phosphorylation.
PRKAA1 group activates FOXO1 group by phosphorylation.
AMP activates STK11.
SMAD4 activates SMAD3.
MAPK8/MAPK10/MAPK9 activates FOXO1 group by phosphorylation.
STK4 activates FOXO1 group by phosphorylation.
NLK inhibits FOXO1 group by phosphorylation.
IGF1 activates IGF1R.
IGF1R activates IRS1 group (IRS1, IRS2, IRS4, 106839324 [IRS3]).
IRS1 group activates PIK3CA group (PIK3CA, PIK3CD, PIK3CB, PIK3R3, PIK3R2, PIK3R1).
PIK3CA group activates Phosphatidylinositol-3,4,5-trisphosphate.
Phosphatidylinositol-3,4,5-trisphosphate activates PDPK1.
PDPK1 activates CHUK/IKBKB, AKT3/AKT1/AKT2 and SGK1/SGK3/LOC106834351 by phosphorylation.
SGK1/SGK3/LOC106834351 inhibits FOXO1 group by phosphorylation.
AKT3/AKT1/AKT2 activates CHUK/IKBKB by phosphorylation.
AKT3/AKT1/AKT2 inhibits FOXO1 group by phosphorylation.
CHUK/IKBKB inhibits FOXO1 group by phosphorylation.
CHUK/IKBKB inhibits PTEN.
PTEN inhibits Phosphatidylinositol-3,4,5-trisphosphate by dephosphorylation.
INS activates INSR.
INSR activates IRS1 group.
SETD7 inhibits FOXO1 group by methylation.
L-Glutamate activates GRM1.
GRM1 binds HOMER2/HOMER1/HOMER3 and AGAP2.
HOMER2/HOMER1/HOMER3 indirectly activates PIK3CA group.
AGAP2 indirectly activates PIK3CA group.
IL6 indirectly activates STAT3.
STAT3 activates FOXO1 group.
IL10 indirectly activates STAT3.
CSNK1E activates FOXO1 group by phosphorylation.
MAPK14 group (MAPK14, MAPK13, MAPK12, MAPK11) activates FOXO1 group by phosphorylation.
CDK2 inhibits FOXO1 group by phosphorylation.
PRMT1 activates FOXO1 group by methylation.
USP7 inhibits FOXO1 group.
FOXO1 group induces expression of CCNB1/CCNB2/CCNB3, CCND1/CCND2, CCNG2, CDKN2B, CDKN2D, CDKN1A, CDKN1B, RBL2, PLK1 group (PLK1, PLK2, PLK3, PLK4), GADD45A/GADD45G/GADD45B, FASLG, BCL2L11, TNFSF10, BCL6, BNIP3, ATG12, GABARAPL2/GABARAPL1/GABARAP, CAT, SOD2/106838743 [SOD2], ATM, PCK1/PCK2, G6PC1/G6PC3/G6PC2, IL7R, KLF2, S1PR1/S1PR4, RAG1/RAG2, FBXO25/FBXO32 and DEPP1.
EGF activates EGFR.
EGFR activates GRB2.
GRB2 activates SOS1/SOS2.
SOS1/SOS2 activates HRAS group (HRAS, KRAS, NRAS, 106829397 [KRAS]).
HRAS group activates BRAF group (BRAF, RAF1, ARAF, 106830991 [RAF1]).
BRAF group activates MAP2K1/MAP2K2 by phosphorylation.
MAP2K1/MAP2K2 activates MAPK3/MAPK1 by phosphorylation.
MAPK3/MAPK1 inhibits FOXO1 group by phosphorylation.

## Genes
PIK3CA (106829313): phosphatidylinositol 4,5-bisphosphate 3-kinase catalytic subunit alpha isoform isoform X1 [K00922; EC 2.7.1.153]
PIK3CD (106836695): phosphatidylinositol 4,5-bisphosphate 3-kinase catalytic subunit delta isoform isoform X1 [K00922; EC 2.7.1.153]
PIK3CB (106838100): phosphatidylinositol 4,5-bisphosphate 3-kinase catalytic subunit beta isoform [K00922; EC 2.7.1.153]
G6PC1 (106826526): glucose-6-phosphatase catalytic subunit 1 isoform X1 [K01084; EC 3.1.3.9]
G6PC3 (106836447): glucose-6-phosphatase 3 isoform X1 [K01084; EC 3.1.3.9]
G6PC2 (106843713): glucose-6-phosphatase 2 isoform X1 [K01084; EC 3.1.3.9]
PTEN (106845897): phosphatidylinositol 3,4,5-trisphosphate 3-phosphatase and dual-specificity protein phosphatase PTEN isoform X1 [K01110; EC 3.1.3.16, 3.1.3.48, 3.1.3.67]
PCK1 (106825233): phosphoenolpyruvate carboxykinase, cytosolic [GTP] [K01596; EC 4.1.1.32]
PCK2 (106848606): phosphoenolpyruvate carboxykinase [GTP], mitochondrial [K01596; EC 4.1.1.32]
CDK2 (106841302): cyclin-dependent kinase 2 isoform X1 [K02206; EC 2.7.11.22]
PIK3R3 (106822593): phosphoinositide-3-kinase regulatory subunit alpha/beta/delta [K02649]
PIK3R2 (106824993): LOW QUALITY PROTEIN: phosphatidylinositol 3-kinase regulatory subunit beta [K02649]
PIK3R1 (106840141): phosphatidylinositol 3-kinase regulatory subunit alpha isoform X2 [K02649]
HRAS (106824973): GTPase HRas isoform X1 [K02833]
SOS1 (106825844): son of sevenless homolog 1 isoform X1 [K03099]
SOS2 (106839506): son of sevenless homolog 2 isoform X1 [K03099]
CAT (106837498): catalase isoform X1 [K03781; EC 1.11.1.6]
SKP2 (106824722): S-phase kinase-associated protein 2 isoform X1 [K03875]
S1PR1 (106837769): sphingosine 1-phosphate receptor 1 [K04288]
S1PR4 (106832352): sphingosine 1-phosphate receptor 4 [K04293]
EGF (106829795): LOW QUALITY PROTEIN: pro-epidermal growth factor [K04357]
EGFR (106824133): epidermal growth factor receptor isoform X1 [K04361; EC 2.7.10.1]
GRB2 (106830292): growth factor receptor-bound protein 2 isoform X1 [K04364]
BRAF (106842618): serine/threonine-protein kinase B-raf isoform X8 [K04365; EC 2.7.11.1]
RAF1 (106829345): RAF proto-oncogene serine/threonine-protein kinase isoform X1 [K04366; EC 2.7.11.1]
106830991: LOW QUALITY PROTEIN: RAF proto-oncogene serine/threonine-protein kinase-like [K04366; EC 2.7.11.1]
MAP2K1 (106840602): dual specificity mitogen-activated protein kinase kinase 1 isoform X1 [K04368; EC 2.7.12.2]
MAP2K2 (106832322): dual specificity mitogen-activated protein kinase kinase 2 [K04369; EC 2.7.12.2]
MAPK3 (106845632): mitogen-activated protein kinase 3 [K04371; EC 2.7.11.24]
MAPK1 (106848262): mitogen-activated protein kinase 1 [K04371; EC 2.7.11.24]
TGFBR2 (106830994): TGF-beta receptor type-2 isoform X1 [K04388; EC 2.7.11.30]
FASLG (106838669): tumor necrosis factor ligand superfamily member 6 [K04389]
GADD45A (106825069): growth arrest and DNA damage-inducible protein GADD45 alpha [K04402]
GADD45G (106825118): growth arrest and DNA damage-inducible protein GADD45 gamma [K04402]
GADD45B (106834158): growth arrest and DNA damage-inducible protein GADD45 beta [K04402]
STK4 (106843012): serine/threonine-protein kinase 4 isoform X1 [K04411]
MAPK8 (106831384): mitogen-activated protein kinase 8 isoform X1 [K04440; EC 2.7.11.24]
MAPK10 (106839421): mitogen-activated protein kinase 10 isoform X2 [K04440; EC 2.7.11.24]
MAPK9 (106843729): mitogen-activated protein kinase 9 isoform X1 [K04440; EC 2.7.11.24]
MAPK14 (106824547): mitogen-activated protein kinase 14 isoform X1 [K04441; EC 2.7.11.24]
MAPK13 (106824582): mitogen-activated protein kinase 13 isoform X1 [K04441; EC 2.7.11.24]
MAPK12 (106846005): mitogen-activated protein kinase 12 isoform X1 [K04441; EC 2.7.11.24]
MAPK11 (106846006): mitogen-activated protein kinase 11 isoform X1 [K04441; EC 2.7.11.24]
AKT3 (106835457): RAC-gamma serine/threonine-protein kinase isoform X1 [K04456; EC 2.7.11.1]
AKT1 (106839597): RAC-alpha serine/threonine-protein kinase [K04456; EC 2.7.11.1]
AKT2 (106843289): RAC-beta serine/threonine-protein kinase [K04456; EC 2.7.11.1]
CHUK (106846705): inhibitor of nuclear factor kappa-B kinase subunit alpha isoform X1 [K04467; EC 2.7.11.10]
NLK (106844594): serine/threonine-protein kinase NLK [K04468; EC 2.7.11.24]
CREBBP (106826020): CREB-binding protein isoform X2 [K04498; EC 2.3.1.48]
EP300 (106842456): histone acetyltransferase p300 isoform X1 [K04498; EC 2.3.1.48]
SMAD4 (106834799): mothers against decapentaplegic homolog 4 [K04501]
CCND1 (106844248): G1/S-specific cyclin-D1 [K04503]
INS (139039679): insulin [K04526]
INSR (106844524): insulin receptor isoform X2 [K04527; EC 2.7.10.1]
106838743: superoxide dismutase [Mn], mitochondrial-like [K04564; EC 1.15.1.1]
SOD2 (106842035): superoxide dismutase [Mn], mitochondrial [K04564; EC 1.15.1.1]
GRM1 (106837226): metabotropic glutamate receptor 1 isoform X1 [K04603]
TGFBR1 (106842924): TGF-beta receptor type-1 isoform X1 [K04674; EC 2.7.11.30]
CDKN2B (106824765): cyclin-dependent kinase 4 inhibitor B [K04685]
STAT3 (106826327): signal transducer and activator of transcription 3 isoform X1 [K04692]
TNFSF10 (106847522): tumor necrosis factor ligand superfamily member 10 isoform X2 [K04721]
ATM (106843652): serine-protein kinase ATM isoform X1 [K04728; EC 2.7.11.1]
IL7R (106824753): interleukin-7 receptor subunit alpha [K05072]
IGF1R (106836604): insulin-like growth factor 1 receptor [K05087; EC 2.7.10.1]
IL6 (106824372): interleukin-6 [K05405]
IL10 (106823331): interleukin 10 [K05443]
IGF1 (106827264): insulin-like growth factor I isoform X1 [K05459]
CCNB1 (106840139): G2/mitotic-specific cyclin-B1 [K05868]
PDPK1 (106826000): 3-phosphoinositide-dependent protein kinase 1 isoform X6 [K06276; EC 2.7.11.1]
CDKN2D (106846623): cyclin-dependent kinase inhibitor 2D [K06623]
CDKN1B (106826745): cyclin-dependent kinase inhibitor 1B [K06624]
CDKN1A (106824579): cyclin-dependent kinase inhibitor 1 [K06625]
PLK1 (106845827): serine/threonine-protein kinase PLK1 [K06631; EC 2.7.11.21]
MDM2 (106843578): E3 ubiquitin-protein ligase Mdm2 isoform X1 [K06643; EC 2.3.2.27]
IRS2 (106838201): insulin receptor substrate 2 [K07187]
SLC2A4 (106844181): solute carrier family 2, facilitated glucose transporter member 4 isoform X1 [K07191]
PRKAA1 (106824750): LOW QUALITY PROTEIN: 5'-AMP-activated protein kinase catalytic subunit alpha-1 [K07198; EC 2.7.11.31]
PRKAA2 (106833475): 5'-AMP-activated protein kinase catalytic subunit alpha-2 isoform X1 [K07198; EC 2.7.11.31]
PRKAB1 (106844778): 5'-AMP-activated protein kinase subunit beta-1 [K07199]
PRKAB2 (106847656): 5'-AMP-activated protein kinase, regulatory beta subunit [K07199]
123280843: 5'-AMP-activated protein kinase, regulatory beta subunit [K07199]
PRKAG2 (106823337): 5'-AMP-activated protein kinase subunit gamma-2 isoform X1 [K07200]
PRKAG1 (106836814): 5'-AMP-activated protein kinase subunit gamma-1 isoform X2 [K07200]
PRKAG3 (106838460): LOW QUALITY PROTEIN: 5'-AMP-activated protein kinase subunit gamma-3 [K07200]
FOXO1 (106848479): forkhead box protein O1 [K07201]
IKBKB (106828957): inhibitor of nuclear factor kappa-B kinase subunit beta isoform X1 [K07209; EC 2.7.11.10]
STK11 (106834191): serine/threonine-protein kinase STK11 isoform X2 [K07298; EC 2.7.11.1]
KRAS (106825548): GTPase KRas isoform X2 [K07827]
106829397: GTPase KRas [K07827]
NRAS (106835678): GTPase NRas [K07828]
ATG12 (106831472): ubiquitin-like protein ATG12 [K08336]
GABARAPL2 (106835297): gamma-aminobutyric acid receptor-associated protein-like 2 [K08341]
GABARAPL1 (106837407): gamma-aminobutyric acid receptor-associated protein-like 1 [K08341]
GABARAP (106844180): gamma-aminobutyric acid receptor-associated protein [K08341]
ARAF (106847984): serine/threonine-protein kinase A-Raf isoform X1 [K08845; EC 2.7.11.1]
PLK2 (106843377): serine/threonine-protein kinase PLK2 [K08861; EC 2.7.11.21]
PLK3 (106822748): serine/threonine-protein kinase PLK3 isoform X1 [K08862; EC 2.7.11.21]
PLK4 (106829891): LOW QUALITY PROTEIN: serine/threonine-protein kinase PLK4 [K08863; EC 2.7.11.21]
CSNK1E (106837615): casein kinase I isoform X1 [K08960; EC 2.7.11.1]
FOXG1 (106830404): LOW QUALITY PROTEIN: forkhead box protein G1 [K09385]
FOXO3 (106829766): forkhead box protein O3 [K09408]
CCNG2 (106846616): cyclin G2 [K10146]
CCND2 (106831500): G1/S-specific cyclin-D2 [K10151]
FBXO25 (106847853): F-box only protein 25 isoform X1 [K10305]
FBXO32 (106848115): F-box only protein 32 [K10305]
RAG1 (106837479): V(D)J recombination-activating protein 1 [K10628; EC 2.3.2.27]
RAG2 (106837476): recombination-activating protein 2 [K10988]
SIRT1 (106844414): NAD-dependent protein deacetylase sirtuin-1 isoform X2 [K11411; EC 2.3.1.286]
SETD7 (106838612): histone-lysine N-methyltransferase SETD7 [K11431; EC 2.1.1.364]
PRMT1 (106824164): protein arginine N-methyltransferase 1 isoform X1 [K11434; EC 2.1.1.319]
USP7 (106836766): ubiquitin carboxyl-terminal hydrolase 7 isoform X3 [K11838; EC 3.4.19.12]
FOXO4 (106828882): LOW QUALITY PROTEIN: forkhead box protein O4 [K12358]
SGK1 (106837176): serine/threonine-protein kinase Sgk1 isoform X2 [K13302; EC 2.7.11.1]
LOC106834351 (106834351): serine/threonine-protein kinase Sgk2 isoform X9 [K13303; EC 2.7.11.1]
SGK3 (106829408): serine/threonine-protein kinase Sgk3 isoform X2 [K13304; EC 2.7.11.1]
TGFB1 (106843812): transforming growth factor beta-1 proprotein isoform X1 [K13375]
TGFB2 (106836714): transforming growth factor beta-2 proprotein isoform X1 [K13376]
TGFB3 (106830938): transforming growth factor beta-3 proprotein isoform X1 [K13377]
HOMER2 (106832069): homer protein homolog 2 isoform X1 [K15010]
HOMER1 (106841180): homer protein homolog 1 isoform X1 [K15010]
HOMER3 (106846410): homer protein homolog 3 isoform X1 [K15010]
BNIP3 (106841059): BCL2/adenovirus E1B 19 kDa protein-interacting protein 3 [K15464]
BCL6 (106832549): B-cell lymphoma 6 protein isoform X1 [K15618]
IRS1 (106827854): insulin receptor substrate 1 [K16172]
RBL2 (106822536): retinoblastoma-like protein 2 isoform X1 [K16332]
BCL2L11 (106838539): bcl-2-like protein 11 isoform X6 [K16341]
106839324: insulin receptor substrate 3 [K17445]
IRS4 (106839711): insulin receptor substrate 4 [K17446]
KLF2 (106846891): LOW QUALITY PROTEIN: Krueppel-like factor 2 [K17845]
FOXO6 (106847768): LOW QUALITY PROTEIN: forkhead box protein O6 [K17847]
AGAP2 (106833015): Arf-GAP with GTPase, ANK repeat and PH domain-containing protein 2 [K17848]
CCNB2 (106827458): G2/mitotic-specific cyclin-B2 [K21770]
CCNB3 (106822127): G2/mitotic-specific cyclin-B3 [K21771]
SMAD3 (106840608): mothers against decapentaplegic homolog 3 isoform X1 [K23605]
DEPP1 (106842913): protein DEPP1 [K27679]
